Peptide metabolism in Virgibacillus massiliensis MGYG HGUT 01470
Subsystem of AGORA2 Virgibacillus massiliensis MGYG HGUT 01470, a genome-scale metabolic model of Virgibacillus massiliensis MGYG HGUT 01470, version 2.01. It holds 18 reactions and 5 genes.

- L-alanyl-L-aspartate + Water ⇌ L-alanine + L-aspartate in the cytosol. Hydrolysis of L-alanyl-L-aspartate (EC 3.4.11.23), encoded by (Virgibacillus_massiliensis_MGYG_HGUT_01470__.RAST.CDS.2935 or Virgibacillus_massiliensis_MGYG_HGUT_01470__.RAST.CDS.3254 or Virgibacillus_massiliensis_MGYG_HGUT_01470__.RAST.CDS.3079 or Virgibacillus_massiliensis_MGYG_HGUT_01470__.RAST.CDS.3221) or Virgibacillus_massiliensis_MGYG_HGUT_01470__.RAST.CDS.1992.
- L-alanyl-L-glutamine + Water ⇌ L-alanine + L-glutamine in the cytosol. Hydrolysis of L-alanyl-L-glutamine (EC 3.4.11.23), encoded by (Virgibacillus_massiliensis_MGYG_HGUT_01470__.RAST.CDS.3254 or Virgibacillus_massiliensis_MGYG_HGUT_01470__.RAST.CDS.2935 or Virgibacillus_massiliensis_MGYG_HGUT_01470__.RAST.CDS.3221 or Virgibacillus_massiliensis_MGYG_HGUT_01470__.RAST.CDS.3079) or Virgibacillus_massiliensis_MGYG_HGUT_01470__.RAST.CDS.1992.
- L-alanyl-L-glutamate + Water ⇌ L-alanine + L-glutamate in the cytosol. Hydrolysis of L-alanyl-L-glutamate (EC 3.4.11.23), encoded by (Virgibacillus_massiliensis_MGYG_HGUT_01470__.RAST.CDS.3079 or Virgibacillus_massiliensis_MGYG_HGUT_01470__.RAST.CDS.3221 or Virgibacillus_massiliensis_MGYG_HGUT_01470__.RAST.CDS.3254 or Virgibacillus_massiliensis_MGYG_HGUT_01470__.RAST.CDS.2935) or Virgibacillus_massiliensis_MGYG_HGUT_01470__.RAST.CDS.1992.
- L-alanylglycine + Water ⇌ L-alanine + Glycine in the cytosol. Hydrolysis of L-alanylglycine (EC 3.4.11.23), encoded by (Virgibacillus_massiliensis_MGYG_HGUT_01470__.RAST.CDS.3254 or Virgibacillus_massiliensis_MGYG_HGUT_01470__.RAST.CDS.2935 or Virgibacillus_massiliensis_MGYG_HGUT_01470__.RAST.CDS.3221 or Virgibacillus_massiliensis_MGYG_HGUT_01470__.RAST.CDS.3079) or Virgibacillus_massiliensis_MGYG_HGUT_01470__.RAST.CDS.1992.
- L-alanyl-L-histidine + Water ⇌ L-alanine + L-histidine in the cytosol. Hydrolysis of L-alanyl-L-histidine (EC 3.4.11.23), encoded by (Virgibacillus_massiliensis_MGYG_HGUT_01470__.RAST.CDS.3221 or Virgibacillus_massiliensis_MGYG_HGUT_01470__.RAST.CDS.3079 or Virgibacillus_massiliensis_MGYG_HGUT_01470__.RAST.CDS.3254 or Virgibacillus_massiliensis_MGYG_HGUT_01470__.RAST.CDS.2935) or Virgibacillus_massiliensis_MGYG_HGUT_01470__.RAST.CDS.1992.
- L-alanyl-L-leucine + Water ⇌ L-alanine + L-leucine in the cytosol. Hydrolysis of L-alanyl-L-leucine (EC 3.4.11.23), encoded by (Virgibacillus_massiliensis_MGYG_HGUT_01470__.RAST.CDS.3221 or Virgibacillus_massiliensis_MGYG_HGUT_01470__.RAST.CDS.3079 or Virgibacillus_massiliensis_MGYG_HGUT_01470__.RAST.CDS.2935 or Virgibacillus_massiliensis_MGYG_HGUT_01470__.RAST.CDS.3254) or Virgibacillus_massiliensis_MGYG_HGUT_01470__.RAST.CDS.1992.
- L-alanyl-L-threonine + Water ⇌ L-alanine + L-threonine in the cytosol. Hydrolysis of L-alanyl-L-threonine (EC 3.4.11.23), encoded by (Virgibacillus_massiliensis_MGYG_HGUT_01470__.RAST.CDS.3221 or Virgibacillus_massiliensis_MGYG_HGUT_01470__.RAST.CDS.3079 or Virgibacillus_massiliensis_MGYG_HGUT_01470__.RAST.CDS.2935 or Virgibacillus_massiliensis_MGYG_HGUT_01470__.RAST.CDS.3254) or Virgibacillus_massiliensis_MGYG_HGUT_01470__.RAST.CDS.1992.
- Water + L-methionyl-L-alanine ⇌ L-alanine + L-methionine in the cytosol. Hydrolysis of L-methionyl-L-alanine (EC 3.4.11.23), encoded by (Virgibacillus_massiliensis_MGYG_HGUT_01470__.RAST.CDS.3221 or Virgibacillus_massiliensis_MGYG_HGUT_01470__.RAST.CDS.3079 or Virgibacillus_massiliensis_MGYG_HGUT_01470__.RAST.CDS.2935 or Virgibacillus_massiliensis_MGYG_HGUT_01470__.RAST.CDS.3254) or Virgibacillus_massiliensis_MGYG_HGUT_01470__.RAST.CDS.1992.
- Glycyl-L-methionine + Water ⇌ Glycine + L-methionine in the cytosol. Hydrolysis of Glycyl-L-methionine (EC 3.4.11.23), encoded by (Virgibacillus_massiliensis_MGYG_HGUT_01470__.RAST.CDS.3254 or Virgibacillus_massiliensis_MGYG_HGUT_01470__.RAST.CDS.2935 or Virgibacillus_massiliensis_MGYG_HGUT_01470__.RAST.CDS.3221 or Virgibacillus_massiliensis_MGYG_HGUT_01470__.RAST.CDS.3079) or Virgibacillus_massiliensis_MGYG_HGUT_01470__.RAST.CDS.1992.
- Glycyl-L-asparagine + Water ⇌ L-asparagine + Glycine in the cytosol. Hydrolysis of Glycyl-L-asparagine (EC 3.4.11.23), encoded by (Virgibacillus_massiliensis_MGYG_HGUT_01470__.RAST.CDS.3254 or Virgibacillus_massiliensis_MGYG_HGUT_01470__.RAST.CDS.2935 or Virgibacillus_massiliensis_MGYG_HGUT_01470__.RAST.CDS.3221 or Virgibacillus_massiliensis_MGYG_HGUT_01470__.RAST.CDS.3079) or Virgibacillus_massiliensis_MGYG_HGUT_01470__.RAST.CDS.1992.
- Glycyl-L-aspartate + Water ⇌ L-aspartate + Glycine in the cytosol. Hydrolysis of Glycyl-L-aspartate (EC 3.4.11.23), encoded by (Virgibacillus_massiliensis_MGYG_HGUT_01470__.RAST.CDS.3221 or Virgibacillus_massiliensis_MGYG_HGUT_01470__.RAST.CDS.3079 or Virgibacillus_massiliensis_MGYG_HGUT_01470__.RAST.CDS.3254 or Virgibacillus_massiliensis_MGYG_HGUT_01470__.RAST.CDS.2935) or Virgibacillus_massiliensis_MGYG_HGUT_01470__.RAST.CDS.1992.
- Glycyl-L-glutamine + Water ⇌ L-glutamine + Glycine in the cytosol. Hydrolysis of Glycyl-L-glutamine (EC 3.4.11.23), encoded by (Virgibacillus_massiliensis_MGYG_HGUT_01470__.RAST.CDS.2935 or Virgibacillus_massiliensis_MGYG_HGUT_01470__.RAST.CDS.3254 or Virgibacillus_massiliensis_MGYG_HGUT_01470__.RAST.CDS.3079 or Virgibacillus_massiliensis_MGYG_HGUT_01470__.RAST.CDS.3221) or Virgibacillus_massiliensis_MGYG_HGUT_01470__.RAST.CDS.1992.
- Glycyl-L-glutamate + Water ⇌ L-glutamate + Glycine in the cytosol. Hydrolysis of Glycyl-L-glutamate (EC 3.4.11.23), encoded by (Virgibacillus_massiliensis_MGYG_HGUT_01470__.RAST.CDS.3254 or Virgibacillus_massiliensis_MGYG_HGUT_01470__.RAST.CDS.2935 or Virgibacillus_massiliensis_MGYG_HGUT_01470__.RAST.CDS.3079 or Virgibacillus_massiliensis_MGYG_HGUT_01470__.RAST.CDS.3221) or Virgibacillus_massiliensis_MGYG_HGUT_01470__.RAST.CDS.1992.
- Glycylleucine + Water ⇌ Glycine + L-leucine in the cytosol. Hydrolysis of Glycylleucine (EC 3.4.11.2), encoded by (Virgibacillus_massiliensis_MGYG_HGUT_01470__.RAST.CDS.2935 or Virgibacillus_massiliensis_MGYG_HGUT_01470__.RAST.CDS.3254 or Virgibacillus_massiliensis_MGYG_HGUT_01470__.RAST.CDS.3221 or Virgibacillus_massiliensis_MGYG_HGUT_01470__.RAST.CDS.3079) or Virgibacillus_massiliensis_MGYG_HGUT_01470__.RAST.CDS.1992.
- Glycylphenylalanine + Water ⇌ Glycine + L-phenylalanine in the cytosol. Hydrolysis of Glycylphenylalanine (EC 3.4.11.2), encoded by (Virgibacillus_massiliensis_MGYG_HGUT_01470__.RAST.CDS.3079 or Virgibacillus_massiliensis_MGYG_HGUT_01470__.RAST.CDS.3221 or Virgibacillus_massiliensis_MGYG_HGUT_01470__.RAST.CDS.2935 or Virgibacillus_massiliensis_MGYG_HGUT_01470__.RAST.CDS.3254) or Virgibacillus_massiliensis_MGYG_HGUT_01470__.RAST.CDS.1992.
- Glycylproline + Water ⇌ Glycine + L-proline in the cytosol. Hydrolysis of Prolylglycine (EC 3.4.13.18), encoded by (Virgibacillus_massiliensis_MGYG_HGUT_01470__.RAST.CDS.2935 or Virgibacillus_massiliensis_MGYG_HGUT_01470__.RAST.CDS.3254 or Virgibacillus_massiliensis_MGYG_HGUT_01470__.RAST.CDS.3079 or Virgibacillus_massiliensis_MGYG_HGUT_01470__.RAST.CDS.3221) or Virgibacillus_massiliensis_MGYG_HGUT_01470__.RAST.CDS.1992.
- Glycyl-L-tyrosine + Water ⇌ Glycine + L-tyrosine in the cytosol. Hydrolysis of Glycyl-L-tyrosine (EC 3.4.11.23), encoded by (Virgibacillus_massiliensis_MGYG_HGUT_01470__.RAST.CDS.3221 or Virgibacillus_massiliensis_MGYG_HGUT_01470__.RAST.CDS.3079 or Virgibacillus_massiliensis_MGYG_HGUT_01470__.RAST.CDS.3254 or Virgibacillus_massiliensis_MGYG_HGUT_01470__.RAST.CDS.2935) or Virgibacillus_massiliensis_MGYG_HGUT_01470__.RAST.CDS.1992.
- Gly-Cys + Water → L-cysteine + Glycine in the cytosol. Gly-Cys aminopeptidase, encoded by (Virgibacillus_massiliensis_MGYG_HGUT_01470__.RAST.CDS.3079 or Virgibacillus_massiliensis_MGYG_HGUT_01470__.RAST.CDS.3221 or Virgibacillus_massiliensis_MGYG_HGUT_01470__.RAST.CDS.3254 or Virgibacillus_massiliensis_MGYG_HGUT_01470__.RAST.CDS.2935) or Virgibacillus_massiliensis_MGYG_HGUT_01470__.RAST.CDS.1992.

Genes: Virgibacillus_massiliensis_MGYG_HGUT_01470__.RAST.CDS.2935, Virgibacillus_massiliensis_MGYG_HGUT_01470__.RAST.CDS.3254, Virgibacillus_massiliensis_MGYG_HGUT_01470__.RAST.CDS.3079, Virgibacillus_massiliensis_MGYG_HGUT_01470__.RAST.CDS.3221, Virgibacillus_massiliensis_MGYG_HGUT_01470__.RAST.CDS.1992